A KEGG organism pathway
Organism: Bacteroides fragilis YCH46 (Prokaryotes > Bacteria > Bacteroidota > Bacteroides)
Derived from the reference map by orthology, which does not show that the pathway is active here.

[Reaction sequence 1 (genes listed for only part of it)]
(1) D-Glyceraldehyde 3-phosphate + Pyruvate <=> 1-Deoxy-D-xylulose 5-phosphate. Pyruvate + D-Glyceraldehyde 3-phosphate <=> 1-Deoxy-D-xylulose 5-phosphate + CO2 (R05636, EC 2.2.1.7). Catalysed by 1-deoxy-D-xylulose-5-phosphate synthase: BF0873, BF4306.
(2) 1-Deoxy-D-xylulose 5-phosphate => 2-C-Methyl-D-erythritol 4-phosphate. 2-C-Methyl-D-erythritol 4-phosphate + NADP+ <=> 1-Deoxy-D-xylulose 5-phosphate + NADPH + H+ (R05688, EC 1.1.1.267). Catalysed by 1-deoxy-D-xylulose-5-phosphate reductoisomerase: BF3699.
(3) 2-C-Methyl-D-erythritol 4-phosphate => 4-(Cytidine 5'-diphospho)-2-C-methyl-D-erythritol. 2-C-Methyl-D-erythritol 4-phosphate + CTP <=> 4-(Cytidine 5'-diphospho)-2-C-methyl-D-erythritol + Diphosphate (R05633, EC 2.7.7.60). Catalysed by 2-C-methyl-D-erythritol 4-phosphate cytidylyltransferase: BF3962.
(4) 4-(Cytidine 5'-diphospho)-2-C-methyl-D-erythritol => 2-Phospho-4-(cytidine 5'-diphospho)-2-C-methyl-D-erythritol. 4-(Cytidine 5'-diphospho)-2-C-methyl-D-erythritol + ATP <=> 2-Phospho-4-(cytidine 5'-diphospho)-2-C-methyl-D-erythritol + ADP (R05634, EC 2.7.1.148). Catalysed by 4-diphosphocytidyl-2-C-methyl-D-erythritol kinase: BF2589.
(5) 2-Phospho-4-(cytidine 5'-diphospho)-2-C-methyl-D-erythritol => 2-C-Methyl-D-erythritol 2,4-cyclodiphosphate. 2-Phospho-4-(cytidine 5'-diphospho)-2-C-methyl-D-erythritol <=> 2-C-Methyl-D-erythritol 2,4-cyclodiphosphate + CMP (R05637, EC 4.6.1.12). Catalysed by 2-C-methyl-D-erythritol 2,4-cyclodiphosphate synthase: BF4006.
(6) 2-C-Methyl-D-erythritol 2,4-cyclodiphosphate => 1-Hydroxy-2-methyl-2-butenyl 4-diphosphate. 2-C-Methyl-D-erythritol 2,4-cyclodiphosphate + 2 Reduced ferredoxin <=> 1-Hydroxy-2-methyl-2-butenyl 4-diphosphate + H2O + 2 Oxidized ferredoxin (R08689, EC 1.17.7.1). Catalysed by (E)-4-hydroxy-3-methylbut-2-enyl-diphosphate synthase: BF4365. Alternatively: 1-Hydroxy-2-methyl-2-butenyl 4-diphosphate + H2O + Oxidized flavodoxin <=> 2-C-Methyl-D-erythritol 2,4-cyclodiphosphate + Reduced flavodoxin (R10859, EC 1.17.7.3). Catalysed by (E)-4-hydroxy-3-methylbut-2-enyl-diphosphate synthase: BF4365.
(7) 1-Hydroxy-2-methyl-2-butenyl 4-diphosphate => Isopentenyl diphosphate. 1-Hydroxy-2-methyl-2-butenyl 4-diphosphate + 2 Reduced ferredoxin + 2 H+ <=> Isopentenyl diphosphate + 2 Oxidized ferredoxin + H2O (R05884, EC 1.17.7.4). Catalysed by 4-hydroxy-3-methylbut-2-en-1-yl diphosphate reductase: BF3748.
(8) Isopentenyl diphosphate <=> Dimethylallyl diphosphate. Reaction R01123. No gene is listed for this step.

[Reaction sequence 2]
(1) Dimethylallyl diphosphate + Isopentenyl diphosphate => Geranyl diphosphate. Dimethylallyl diphosphate + Isopentenyl diphosphate <=> Diphosphate + Geranyl diphosphate (R01658, EC 2.5.1.1). Catalysed by geranylgeranyl diphosphate synthase, type II: BF3745.
(2) Geranyl diphosphate + Isopentenyl diphosphate => trans,trans-Farnesyl diphosphate. Geranyl diphosphate + Isopentenyl diphosphate <=> Diphosphate + trans,trans-Farnesyl diphosphate (R02003, EC 2.5.1.10). Catalysed by geranylgeranyl diphosphate synthase, type II: BF3745.
(3) trans,trans-Farnesyl diphosphate + Isopentenyl diphosphate => Geranylgeranyl diphosphate. trans,trans-Farnesyl diphosphate + Isopentenyl diphosphate <=> Diphosphate + Geranylgeranyl diphosphate (R02061, EC 2.5.1.29). Catalysed by geranylgeranyl diphosphate synthase, type II: BF3745.

[Further reactions]
* 1-Hydroxy-2-methyl-2-butenyl 4-diphosphate => Dimethylallyl diphosphate. Dimethylallyl diphosphate + 2 Oxidized ferredoxin + H2O <=> 1-Hydroxy-2-methyl-2-butenyl 4-diphosphate + 2 Reduced ferredoxin + 2 H+ (R08210, EC 1.17.7.4). Catalysed by 4-hydroxy-3-methylbut-2-en-1-yl diphosphate reductase: BF3748.
* trans,trans-Farnesyl diphosphate => di-trans,poly-cis-Undecaprenyl diphosphate. trans,trans-Farnesyl diphosphate + 8 Isopentenyl diphosphate <=> di-trans,poly-cis-Undecaprenyl diphosphate + 8 Diphosphate (R06447, EC 2.5.1.31). Catalysed by undecaprenyl diphosphate synthase: BF0505.
* trans,trans-Farnesyl diphosphate => all-trans-Octaprenyl diphosphate. trans,trans-Farnesyl diphosphate + 5 Isopentenyl diphosphate <=> all-trans-Octaprenyl diphosphate + 5 Diphosphate (R09248, EC 2.5.1.90). Catalysed by octaprenyl-diphosphate synthase: BF0092.

[Compounds on the reference map, across all species]
Pyruvate; Acetyl-CoA; D-Glyceraldehyde 3-phosphate; Isopentenyl diphosphate; Dimethylallyl diphosphate; Acetoacetyl-CoA; Geranyl diphosphate; Geranylgeranyl diphosphate; (S)-3-Hydroxy-3-methylglutaryl-CoA; (R)-Mevalonate; trans,trans-Farnesyl diphosphate; (R)-5-Phosphomevalonate; (2E,6E)-Farnesol; (R)-5-Diphosphomevalonate; all-trans-Hexaprenyl diphosphate; cis-1,4-Polyisoprene; 2-trans,6-trans-Farnesal; all-trans-Nonaprenyl diphosphate; all-trans-Octaprenyl diphosphate; all-trans-Heptaprenyl diphosphate; Protein C-terminal S-farnesyl-L-cysteine; di-trans,poly-cis-Undecaprenyl diphosphate; Protein C-terminal S-farnesyl-L-cysteine methyl ester; Phytyl diphosphate; ditrans,polycis-Polyprenyl diphosphate; Polyprenol; 2-C-Methyl-D-erythritol 4-phosphate; 4-(Cytidine 5'-diphospho)-2-C-methyl-D-erythritol; 2-Phospho-4-(cytidine 5'-diphospho)-2-C-methyl-D-erythritol; 1-Deoxy-D-xylulose 5-phosphate; 2-C-Methyl-D-erythritol 2,4-cyclodiphosphate; 1-Hydroxy-2-methyl-2-butenyl 4-diphosphate; Isoprene; 2-cis,6-trans-Farnesyl diphosphate; all-trans-Decaprenyl diphosphate; trans,octacis-Decaprenyl diphosphate; Farnesylcysteine; 2-cis,6-cis-Farnesyl diphosphate; tritrans,heptacis-Undecaprenyl diphosphate; trans,polycis-Polyprenyl diphosphate; S-Farnesyl protein; trans,trans-Farnesyl phosphate; Isopentenyl phosphate; (R)-Mevalonate 3-phosphate; (R)-Mevalonate 3,5-bisphosphate; trans-Anhydromevalonate 5-phosphate

This pathway is Terpenoid backbone biosynthesis - Bacteroides fragilis YCH46.
KEGG pathway bfr00900
Class: Metabolism > Metabolism of terpenoids and polyketides

Terpenoids, also known as isoprenoids, are a large class of natural products consisting of isoprene (C5) units. There are two biosynthetic pathways, the mevalonate pathway and the non-mevalonate pathway or the MEP/DOXP pathway, for the terpenoid building blocks: isopentenyl diphosphate (IPP) and dimethylallyl diphosphate (DMAPP). The action of prenyltransferases then generates higher-order building blocks: geranyl diphosphate (GPP), farsenyl diphosphate (FPP), and geranylgeranyl diphosphate (GGPP), which are the precursors of monoterpenoids (C10), sesquiterpenoids (C15), and diterpenoids (C20), respectively. Condensation of these building blocks gives rise to the precursors of sterols (C30) and carotenoids (C40). The MEP/DOXP pathway is absent in higher animals and fungi, but in green plants the MEP/DOXP and mevalonate pathways co-exist in separate cellular compartments. The MEP/DOXP pathway, operating in the plastids, is responsible for the formation of essential oil monoterpenes and linalyl acetate, some sesquiterpenes, diterpenes, and carotenoids and phytol. The mevalonate pathway, operating in the cytosol, gives rise to triterpenes, sterols, and most sesquiterpenes.

[Related pathways]
* Glycolysis / Gluconeogenesis; Ubiquinone and other terpenoid-quinone biosynthesis; Cysteine and methionine metabolism
